Chromatin organisation > organelle machinery > plastid nucleoid-associated activities
Lotus japonicus, MapMan bin assignment (MapMan store resource 543)

Identifier: 12.7.2
Parent bin: Chromatin organisation > organelle machinery
Child terms with annotated genes: Chromatin organisation > organelle machinery > plastid nucleoid-associated activities > DNA-binding factor (PEND) (1); Chromatin organisation > organelle machinery > plastid nucleoid-associated activities > regulatory protein (TCP34) (1)

Chromatin organisation > organelle machinery > plastid nucleoid-associated activities > DNA-binding factor (PEND) (1):
- lotjagi5g1v0264200_lc

Chromatin organisation > organelle machinery > plastid nucleoid-associated activities > regulatory protein (TCP34) (1):
lotjagi4g1v0158200
